Protein modification > methylation > protein-S-isoprenylcysteine O-carboxy-methyltransferase
Oropetium thomaeum, MapMan bin assignment (PLAZA 5.0)

Identifier: 18.10.4
Parent bin: Protein modification > methylation

Genes assigned to this bin (1):
- Ot_Chr6_g01607
